FAD biosynthesis in Mariprofundus erugo

Class: Cofactor biosynthesis. Proteins placed by automatic annotation (unreviewed entries).

Sub-pathway: FAD from FMN
Step 1 of 1: FAD synthase (EC 2.7.7.2); riboflavin kinase (EC 2.7.1.26). Genes: FEF65_10265 (A0A5R9GIK2)
  FMN + ATP + H(+) = FAD + diphosphate [RHEA:17237]
  riboflavin + ATP = FMN + ADP + H(+) [RHEA:14357]
